Organism: Edaphobacter aggregans. Proteins placed by automatic annotation (unreviewed entries).

Member: UDP-glucose--hexose-1-phosphate uridylyltransferase (EC 2.7.7.12). Genes: EDE15_0648 (A0A428ME70)
  alpha-D-galactose 1-phosphate + UDP-alpha-D-glucose = alpha-D-glucose 1-phosphate + UDP-alpha-D-galactose [RHEA:13989]
Member: UDP-glucose 4-epimerase (EC 5.1.3.2). Genes: EDE15_1484 (A0A428MGF8)
  UDP-alpha-D-glucose = UDP-alpha-D-galactose [RHEA:22168]

Pathway: galactose metabolism (carbohydrate metabolism) in Edaphobacter aggregans.
